A KEGG organism pathway
Organism: Kurthia zopfii (Prokaryotes > Bacteria > Bacilli > Kurthia)
Projected from a reference pathway through KEGG orthologs, so not all of it need apply to this organism.

## Genes
* wecA (NCTC404_00356): Undecaprenyl-phosphate alpha-N-acetylglucosaminyl 1-phosphate transferase [K02851; EC 2.7.8.33, 2.7.8.35]
* cysE (NCTC404_01752): Serine acetyltransferase [K00640; EC 2.3.1.30]

Name of this pathway: Exopolysaccharide biosynthesis - Kurthia zopfii
KEGG pathway kzo00543
Class: Metabolism > Glycan biosynthesis and metabolism
